Organism: Oryza alta
Source: MapMan bin assignment (PLAZA 5.0)

Genes assigned to this bin (2):
- GWHGAZTO001082
- GWHGAZTO022705

MapMan bin: Chromatin organisation > post-translational histone modification > histone lysine methylation > COMPASS histone trimethylation complex > component RBL
Identifier: 12.3.3.1.2
Parent bin: Chromatin organisation > post-translational histone modification > histone lysine methylation > COMPASS histone trimethylation complex
